Pathway: Taurine and hypotaurine metabolism - Rummeliibacillus stabekisii
KEGG pathway rst00430
Organism: Rummeliibacillus stabekisii (Prokaryotes > Bacteria > Bacilli > Rummeliibacillus)
Genes are placed on KEGG's reference pathway by orthology. The organism may not use every step.
Only part of this genome's gene assignments is listed here.
Class: Metabolism > Metabolism of other amino acids

Reactions
* L-Glutamate => 2-Oxoglutarate. L-Glutamate + NAD+ + H2O <=> 2-Oxoglutarate + Ammonia + NADH + H+ (R00243, EC 1.4.1.2). Catalysed by glutamate dehydrogenase: ATY39_09720.
* L-Alanine <=> Pyruvate. L-Alanine + NAD+ + H2O <=> Pyruvate + Ammonia + NADH + H+ (R00396, EC 1.4.1.1). Catalysed by alanine dehydrogenase: ATY39_09135.
